Predicted complex CRLF3-ZBED8
Organism: Homo sapiens
Complex Portal accession: CPX-25407

Components:
- CRLF3 (Cytokine receptor-like factor 3, UniProt Q8IUI8)
- ZBED8 (Protein ZBED8, UniProt Q8IZ13)

hu.MAP: huMAP3_11352.1
Evidence: machine learning method evidence used in automatic assertion (ECO:0008004)